Lipoprotein biosynthesis (N-acyl transfer) in Planktothrix paucivesiculata PCC 9631

Class: Protein modification. Proteins placed by automatic annotation (unreviewed entries).

Member: apolipoprotein N-acyltransferase (EC 2.3.1.269). Genes: lnt (PL9631_320035, A0A7Z9BSY8)
  N-terminal S-1,2-diacyl-sn-glyceryl-L-cysteinyl-[lipoprotein] + a glycerophospholipid = N-acyl-S-1,2-diacyl-sn-glyceryl-L-cysteinyl-[lipoprotein] + a 2-acyl-sn-glycero-3-phospholipid + H(+) [RHEA:48228]
